GDP-alpha-D-mannose biosynthesis in Aspergillus fijiensis CBS 313.89

Class: Nucleotide-sugar biosynthesis. Proteins placed by automatic annotation (unreviewed entries).

Sub-pathway: alpha-D-mannose 1-phosphate from D-fructose 6-phosphate
Step 1 of 2: mannose-6-phosphate isomerase (EC 5.3.1.8). Genes: BO72DRAFT_452728 (A0A8G1RHD2), BO72DRAFT_497926 (A0A8G1RQG7)
  D-mannose 6-phosphate = D-fructose 6-phosphate [RHEA:12356]
Step 2 of 2: phosphomannomutase (EC 5.4.2.8). Genes: BO72DRAFT_482605 (A0A8G1W4B0)
  alpha-D-mannose 1-phosphate = D-mannose 6-phosphate [RHEA:11140]

Sub-pathway: GDP-alpha-D-mannose from alpha-D-mannose 1-phosphate (GTP route)
Step 1 of 1: mannose-1-phosphate guanylyltransferase (EC 2.7.7.13). Genes: BO72DRAFT_454481 (A0A8G1W6Y0)
  alpha-D-mannose 1-phosphate + GTP + H(+) = GDP-alpha-D-mannose + diphosphate [RHEA:15229]
